# Lysosome - Pyrus x bretschneideri (Chinese white pear)
KEGG pathway pxb04142
Organism: Pyrus x bretschneideri (Chinese white pear) (Eukaryotes > Plants > Eudicots > Rose family)
The steps and any description are KEGG's general ones. This genome's genes are matched to them by orthology.
Class: Cellular Processes > Transport and catabolism

[Genes]
  103930674: 1-phosphatidylinositol-3-phosphate 5-kinase FAB1B-like isoform X1 [K00921; EC 2.7.1.150]
  103931339: putative 1-phosphatidylinositol-3-phosphate 5-kinase FAB1D [K00921; EC 2.7.1.150]
  103931939: putative 1-phosphatidylinositol-3-phosphate 5-kinase FAB1D [K00921; EC 2.7.1.150]
  103947037: LOW QUALITY PROTEIN: putative 1-phosphatidylinositol-3-phosphate 5-kinase FAB1C [K00921; EC 2.7.1.150]
  103948501: LOW QUALITY PROTEIN: putative 1-phosphatidylinositol-3-phosphate 5-kinase FAB1C [K00921; EC 2.7.1.150]
  103948617: 1-phosphatidylinositol-3-phosphate 5-kinase FAB1B-like [K00921; EC 2.7.1.150]
  103950222: 1-phosphatidylinositol-3-phosphate 5-kinase FAB1A-like [K00921; EC 2.7.1.150]
  103959111: 1-phosphatidylinositol-3-phosphate 5-kinase FAB1A [K00921; EC 2.7.1.150]
  103964084: putative 1-phosphatidylinositol-3-phosphate 5-kinase FAB1D isoform X1 [K00921; EC 2.7.1.150]
  103939196: triacylglycerol lipase 1-like isoform X1 [K01052; EC 3.1.1.13]
  103954997: triacylglycerol lipase 2-like isoform X1 [K01052; EC 3.1.1.13]
  103954998: triacylglycerol lipase 2-like [K01052; EC 3.1.1.13]
  103955077: triacylglycerol lipase 2-like [K01052; EC 3.1.1.13]
  103959493: triacylglycerol lipase 1-like isoform X1 [K01052; EC 3.1.1.13]
  103927339: palmitoyl-protein thioesterase 1-like [K01074; EC 3.1.2.22]
  103927345: palmitoyl-protein thioesterase 1-like [K01074; EC 3.1.2.22]
  103934112: palmitoyl-protein thioesterase 1-like [K01074; EC 3.1.2.22]
  103939339: palmitoyl-protein thioesterase 1-like isoform X1 [K01074; EC 3.1.2.22]
  103957583: alpha-N-acetylglucosaminidase [K01205; EC 3.2.1.50]
  103928620: alpha-L-fucosidase 1-like [K01206; EC 3.2.1.51]
  103935455: alpha-L-fucosidase 1-like [K01206; EC 3.2.1.51]
  103935456: alpha-L-fucosidase 1-like [K01206; EC 3.2.1.51]
  103937521: alpha-L-fucosidase 1-like [K01206; EC 3.2.1.51]
  103933562: cathepsin B-like [K01363; EC 3.4.22.1]
  103929718: thiol protease aleurain-like [K01366; EC 3.4.22.16]
  103950268: thiol protease aleurain-like [K01366; EC 3.4.22.16]
  103929646: vacuolar-processing enzyme-like [K01369; EC 3.4.22.34]
  103936835: vacuolar-processing enzyme-like [K01369; EC 3.4.22.34]
  103951861: vacuolar-processing enzyme-like [K01369; EC 3.4.22.34]
  103960369: vacuolar-processing enzyme-like [K01369; EC 3.4.22.34]
  103960371: vacuolar-processing enzyme-like [K01369; EC 3.4.22.34]
  103960373: vacuolar-processing enzyme-like [K01369; EC 3.4.22.34]
  103967656: vacuolar-processing enzyme-like [K01369; EC 3.4.22.34]
  103928316: probable cysteine protease RD19C [K01373; EC 3.4.22.41]
  103942739: cysteine protease RD19A-like [K01373; EC 3.4.22.41]
  103962063: cysteine protease RD19A [K01373; EC 3.4.22.41]
  103962084: cysteine protease RD19A-like [K01373; EC 3.4.22.41]
  103965628: cysteine protease RD19A-like [K01373; EC 3.4.22.41]
  103965630: cysteine protease RD19A-like [K01373; EC 3.4.22.41]
  103959801: probable isoaspartyl peptidase/L-asparaginase 3 isoform X1 [K01444; EC 3.5.1.26]
  103961926: probable isoaspartyl peptidase/L-asparaginase 3 isoform X1 [K01444; EC 3.5.1.26]
  103951486: V-type proton ATPase subunit H [K02144]
  103937154: V-type proton ATPase catalytic subunit A [K02145; EC 7.1.2.2]
  103967672: V-type proton ATPase catalytic subunit A [K02145; EC 7.1.2.2]
  103934832: V-type proton ATPase subunit d2-like [K02146]
  103938751: V-type proton ATPase subunit d2 [K02146]
  103932581: V-type proton ATPase subunit B2 [K02147]
  103946613: V-type proton ATPase subunit B2 [K02147]
  103966580: V-type proton ATPase subunit C [K02148]
  103931747: V-type proton ATPase subunit D-like [K02149]
  103941529: V-type proton ATPase subunit D-like [K02149]
  103928880: V-type proton ATPase subunit E [K02150]
  103930234: V-type proton ATPase subunit E2 [K02150]
  103943733: V-type proton ATPase subunit E-like [K02150]
  103960188: V-type proton ATPase subunit E2-like [K02150]
  103960210: V-type proton ATPase subunit E2-like [K02150]
  103954399: V-type proton ATPase subunit F [K02151]
  103926899: V-type proton ATPase subunit G1-like [K02152]
  103934807: V-type proton ATPase subunit G1-like [K02152]
  103937538: V-type proton ATPase subunit G1-like [K02152]
  103937540: V-type proton ATPase subunit G1-like [K02152]
  103940623: V-type proton ATPase subunit G 1-like isoform X2 [K02152]
  103952565: V-type proton ATPase subunit G-like [K02152]
  103962282: V-type proton ATPase subunit G-like [K02152]
  103927007: V-type proton ATPase subunit e1-like [K02153]
  103935595: V-type proton ATPase subunit e1-like [K02153]
  103945274: V-type proton ATPase subunit e1-like [K02153]
  103948260: V-type proton ATPase subunit e1-like [K02153]
  103951430: V-type proton ATPase subunit e1 [K02153]
  103938301: V-type proton ATPase subunit a1-like [K02154]
  103942738: V-type proton ATPase subunit a3-like [K02154]
  103943774: V-type proton ATPase subunit a1-like [K02154]
  103943782: V-type proton ATPase subunit a1-like [K02154]
  103948899: V-type proton ATPase subunit a1-like isoform X1 [K02154]
  103962064: V-type proton ATPase subunit a3 [K02154]
  103962083: V-type proton ATPase subunit a3-like [K02154]
  103928202: V-type proton ATPase 16 kDa proteolipid subunit-like [K02155]
  103930112: V-type proton ATPase 16 kDa proteolipid subunit-like [K02155]
  103930960: V-type proton ATPase 16 kDa proteolipid subunit-like [K02155]
  103937419: V-type proton ATPase subunit c4-like [K02155]
  103940309: V-type proton ATPase 16 kDa proteolipid subunit-like [K02155]
  103966723: V-type proton ATPase 16 kDa proteolipid subunit-like [K02155]
  103966944: V-type proton ATPase 16 kDa proteolipid subunit [K02155]
  103967949: V-type proton ATPase 16 kDa proteolipid subunit [K02155]
  108866815: V-type proton ATPase 16 kDa proteolipid subunit 2-like [K02155]
  108868293: V-type proton ATPase 16 kDa proteolipid subunit-like [K02155]
  103927577: V-type proton ATPase subunit c''2 [K03661]
  103931231: clathrin heavy chain 2-like [K04646]
  103936935: clathrin heavy chain 1 [K04646]
  103945130: clathrin heavy chain 2-like [K04646]
  103958623: clathrin heavy chain 2-like [K04646]
  103959006: clathrin heavy chain 2-like [K04646]
  103932011: chloride channel protein CLC-c-like [K05016]
  103946400: chloride channel protein CLC-c-like isoform X1 [K05016]
  103953890: putative chloride channel-like protein CLC-g [K05016]
  103928072: serine/threonine-protein kinase TOR isoform X1 [K07203; EC 2.7.11.1]
  103961173: regulatory-associated protein of TOR 1-like isoform X1 [K07204]
  103961175: regulatory-associated protein of TOR 1-like isoform X1 [K07204]
  103962166: regulatory-associated protein of TOR 1-like [K07204]
  103927914: ras-related protein Rab7 [K07897; EC 3.6.5.2]
  103928960: ras-related protein Rab7 [K07897; EC 3.6.5.2]
  103934678: ras-related protein Rab7 [K07897; EC 3.6.5.2]
  103937512: ras-related protein Rab7 [K07897; EC 3.6.5.2]
  103937778: ras-related protein Rab7 [K07897; EC 3.6.5.2]
  103944868: ras-related protein Rab7-like [K07897; EC 3.6.5.2]
  103963124: ras-related protein Rab7-like [K07897; EC 3.6.5.2]
  103942284: ADP-ribosylation factor-like protein 8A [K07955]
  103952655: ADP-ribosylation factor-like protein 8A [K07955]
  103959432: ADP-ribosylation factor-like protein 8B isoform X1 [K07955]
  103959907: ADP-ribosylation factor-like protein 8B isoform X1 [K07955]
  103932312: protein LST8 homolog isoform X1 [K08266]
  103936882: protein LST8 homolog isoform X1 [K08266]
  103937921: vesicle-associated membrane protein 711 [K08515]
  103946719: vesicle-associated membrane protein 711 [K08515]
  103963849: vesicle-associated membrane protein 714-like [K08515]
  103966387: vesicle-associated membrane protein 714 [K08515]
  103950056: telomere length regulation protein TEL2 homolog isoform X1 [K11137]
  103929857: AP-2 complex subunit alpha-1-like [K11824]
  103954740: AP-2 complex subunit alpha-1-like [K11824]
  103965739: LOW QUALITY PROTEIN: AP-2 complex subunit mu [K11826]
  103927856: LOW QUALITY PROTEIN: AP-2 complex subunit sigma [K11827]
  103933119: beta-galactosidase 17 [K12309; EC 3.2.1.23]
  103928564: beta-hexosaminidase 1-like [K12373; EC 3.2.1.52]
  103930002: beta-hexosaminidase 1-like [K12373; EC 3.2.1.52]
  103948369: beta-hexosaminidase 1-like [K12373; EC 3.2.1.52]
  103954935: beta-hexosaminidase 2 [K12373; EC 3.2.1.52]
  103961185: prosaposin [K12382]
  103937702: Niemann-Pick C1 protein [K12385]
  103955523: Niemann-Pick C1 protein-like [K12385]
  103932929: cystinosin homolog [K12386]
  103960946: cystinosin homolog [K12386]
  103942661: AP-1 complex subunit gamma-1-like [K12391]
  103953504: AP-1 complex subunit gamma-2-like [K12391]
  103963875: beta-adaptin-like protein B isoform X1 [K12392]
  103963883: beta-adaptin-like protein B isoform X1 [K12392]
  103949800: AP-1 complex subunit mu-2 [K12393]
  103952972: AP-1 complex subunit mu-2-like [K12393]
  103949523: AP-1 complex subunit sigma-1 [K12394]
  103961810: AP-1 complex subunit sigma-2-like [K12394]
  103937280: AP-3 complex subunit delta-like [K12396]
  103938994: AP-3 complex subunit delta-like [K12396]
  103950634: AP-3 complex subunit delta-like [K12396]
  103935513: AP3-complex subunit beta-A [K12397]
  103928221: AP-3 complex subunit mu-like [K12398]
  103930073: AP-3 complex subunit mu [K12398]
  103942153: AP-3 complex subunit mu-2-like [K12398]
  103962338: AP-3 complex subunit mu-like [K12398]
  103960832: AP-3 complex subunit sigma-like [K12399]
  103946159: AP-4 complex subunit epsilon [K12400]
  103928570: AP-4 complex subunit mu-like isoform X1 [K12402]
  103936584: AP-4 complex subunit mu-like [K12402]
  103964959: AP-4 complex subunit mu [K12402]
  103943933: AP-4 complex subunit sigma [K12403]
  103932888: amino acid transporter ANTL1-like [K14209]
  103950169: amino acid transporter ANTL1-like [K14209]
  103959168: amino acid transporter ANTL1-like [K14209]
  103968072: amino acid transporter ANT1 [K14209]
  103943113: purple acid phosphatase 3 [K14379; EC 3.1.3.2]
  103943114: purple acid phosphatase 17-like [K14379; EC 3.1.3.2]
  103946897: purple acid phosphatase 17-like [K14379; EC 3.1.3.2]
  103946899: purple acid phosphatase 3-like [K14379; EC 3.1.3.2]
  103950541: purple acid phosphatase 17-like [K14379; EC 3.1.3.2]
  103929344: protein NRT1\/ PTR FAMILY 8.1-like [K14638]
  103929800: protein NRT1\/ PTR FAMILY 8.2-like [K14638]
  103929842: protein NRT1\/ PTR FAMILY 8.2-like [K14638]
  103938589: protein NRT1\/ PTR FAMILY 8.2-like isoform X1 [K14638]
  103943136: protein NRT1\/ PTR FAMILY 8.3-like [K14638]
  103943137: protein NRT1\/ PTR FAMILY 8.3-like [K14638]
  103949485: uncharacterized protein LOC103949485 [K14638]
  103963222: protein NRT1\/ PTR FAMILY 8.2-like [K14638]
  103963225: protein NRT1\/ PTR FAMILY 8.2-like [K14638]
  103939631: equilibrative nucleotide transporter 3-like isoform X1 [K15014]
  103941978: equilibrative nucleotide transporter 3-like [K15014]
  103944473: equilibrative nucleotide transporter 3-like [K15014]
  103953518: equilibrative nucleotide transporter 1 [K15014]
  103953933: equilibrative nucleotide transporter 8-like [K15014]
  103958335: equilibrative nucleotide transporter 8-like [K15014]
  103962918: equilibrative nucleotide transporter 3-like [K15014]
  103962719: biogenesis of lysosome-related organelles complex 1 subunit 2-like [K16750]
  103966801: biogenesis of lysosome-related organelles complex 1 subunit 2-like [K16750]
  103943382: vacuolar protein sorting-associated protein 26A-like [K18466]
  103951614: vacuolar protein sorting-associated protein 26A [K18466]
  103958743: vacuolar protein sorting-associated protein 29 [K18467]
  103927555: vacuolar protein sorting-associated protein 35B isoform X1 [K18468]
  103953459: vacuolar protein sorting-associated protein 35A-like [K18468]
  103967771: vacuolar protein sorting-associated protein 35A-like [K18468]
  103958371: AP-5 complex subunit beta-1 [K19022]
  103934561: AP-5 complex subunit zeta-1-like isoform X1 [K19025]
  103948782: AP-5 complex subunit zeta-1-like [K19025]
  103928968: spatacsin [K19026]
  103940596: lipopolysaccharide-induced tumor necrosis factor-alpha factor homolog [K19363]
  103926609: uncharacterized protein LOC103926609 [K19525]
  103953409: uncharacterized protein LOC103953409 [K19525]
  103961074: uncharacterized protein LOC103961074 [K19525]
  103961250: uncharacterized protein LOC103961250 isoform X1 [K19525]
  103935437: vacuolar protein-sorting-associated protein 11 homolog [K20179]
  103955067: vacuolar protein-sorting-associated protein 11 homolog [K20179]
  103965846: LOW QUALITY PROTEIN: protein VACUOLELESS1 [K20180]
  103942117: vacuolar protein sorting-associated protein 18 homolog [K20181]
  103958390: vacuolar protein-sorting-associated protein 33 homolog [K20182]
  103932825: vam6/Vps39-like protein [K20183]
  103939203: vam6/Vps39-like protein [K20183]
  103960830: vam6/Vps39-like protein [K20183]
  103947739: vacuolar protein sorting-associated protein 41 homolog isoform X1 [K20184]
  103961630: vacuolar protein sorting-associated protein 41 homolog isoform X1 [K20184]
  103945521: biogenesis of lysosome-related organelles complex 1 subunit 1-like [K20185]
  103958947: biogenesis of lysosome-related organelles complex 1 subunit 1-like [K20185]
  103952031: TELO2-interacting protein 1 [K20403]
  103926529: oxysterol-binding protein-related protein 2A-like isoform X2 [K20456]
  103926587: oxysterol-binding protein-related protein 2A-like isoform X1 [K20456]
  103933708: oxysterol-binding protein-related protein 1C-like isoform X1 [K20456]
  103956692: oxysterol-binding protein-related protein 1C [K20456]
  103956968: oxysterol-binding protein-related protein 1C-like [K20456]
  103964780: oxysterol-binding protein-related protein 2A-like isoform X2 [K20456]
  103936288: kxDL motif-containing protein 1-like [K20818]
  103952380: kxDL motif-containing protein 1-like [K20818]
  103928721: metal transporter Nramp3 [K21398]
  103928727: metal transporter Nramp3-like [K21398]
  103933386: metal transporter Nramp5-like [K21398]
  103933389: metal transporter Nramp5-like [K21398]
  103938431: metal transporter Nramp3-like [K21398]
  103945303: metal transporter Nramp2-like [K21398]
  103945357: metal transporter Nramp1-like [K21398]
  103950022: metal transporter Nramp5-like [K21398]
  103950751: metal transporter Nramp2-like [K21398]
  103957385: metal transporter Nramp3-like [K21398]
  103930688: phosphoinositide phosphatase SAC2-like [K22913; EC 3.1.3.-]
  103935318: phosphoinositide phosphatase SAC3-like [K22913; EC 3.1.3.-]
  103948587: phosphoinositide phosphatase SAC2-like [K22913; EC 3.1.3.-]
  103948604: phosphoinositide phosphatase SAC2-like [K22913; EC 3.1.3.-]
  103950228: phosphoinositide phosphatase SAC3 [K22913; EC 3.1.3.-]
  103952563: phosphoinositide phosphatase SAC1-like [K22913; EC 3.1.3.-]
  103959101: phosphoinositide phosphatase SAC3-like [K22913; EC 3.1.3.-]
  103962281: phosphoinositide phosphatase SAC1-like [K22913; EC 3.1.3.-]
  103967883: phosphoinositide phosphatase SAC1-like [K22913; EC 3.1.3.-]
  103964230: uncharacterized protein LOC103964230 isoform X1 [K24155]
  103935783: WD repeat-containing protein 7-like [K24738]
  103953374: WD repeat-containing protein 7-like [K24738]
